One subsystem of Path2Models BMID000000141600, a genome-scale metabolic model of Pyrobaculum aerophilum (strain ATCC 51768 / IM2 / DSM 7523 / JCM 9630 / NBRC 100827): 1 reaction and 1 gene.
The model assigns no subsystems; reactions are grouped by the KEGG pathway of their KEGG reaction, so a group may be only a fragment of its pathway. Arrows are two-way because the pipeline did not curate directions.

- H2O + NADP(+) + 2,5-dioxopentanoate ⇌ 2 H(+) + 2-oxoglutarate + NADPH in the intracellular. 2,5-dioxopentanoate:NADP+ 5-oxidoreductase (EC 1.2.1.-, 1.2.1.26, 1.2.1.3), encoded by PAE_RS08305.

Subsystem: Pentose and glucuronate interconversions